Organism: Vanilla planifolia
Source: MapMan bin assignment (PLAZA 5.0)

Genes assigned to this bin (10):
HPP92_016286, HPP92_011306, HPP92_009357, HPP92_019270, HPP92_016304, HPP92_027199, HPP92_027200, HPP92_001381, HPP92_020823, HPP92_011284

MapMan bin: Multi-process regulation > phosphatidylinositol and inositol phosphate system > biosynthesis > phosphatidylinositol kinase activities > phosphatidylinositol 4-phosphate 5-kinase (PIP5K)
Identifier: 27.5.1.4.3
Parent bin: Multi-process regulation > phosphatidylinositol and inositol phosphate system > biosynthesis > phosphatidylinositol kinase activities
